Pathway: Tryptophan metabolism - Citrobacter braakii
KEGG pathway cbra00380
Organism: Citrobacter braakii (Prokaryotes > Bacteria > Enterobacteria > Citrobacter)
Genes are placed on KEGG's reference pathway by orthology. The organism may not use every step.
Class: Metabolism > Amino acid metabolism

Reactions
3-Hydroxyanthranilate => Cinnavalininate. 2 3-Hydroxyanthranilate + 4 Oxygen <=> Cinnavalininate + 2 Superoxide + 2 Hydrogen peroxide + 2 H+ (R02670, EC 1.11.1.21, 1.11.1.6). Catalysed by catalase: A6J81_02755; catalase-peroxidase: katG (A6J81_15985).
Indolepyruvate => Indole-3-acetaldehyde. Indolepyruvate <=> Indole-3-acetaldehyde + CO2 (R01974, EC 4.1.1.74). Catalysed by indolepyruvate decarboxylase: A6J81_24390.
2-Oxoadipate => Glutaryl-CoA. 2-Oxoadipate + CoA + NAD+ <=> Glutaryl-CoA + CO2 + NADH + H+ (R01933, EC 1.2.1.-). Catalysed by dihydrolipoyl dehydrogenase: lpdA (A6J81_12800); 2-oxoglutarate dehydrogenase E2 component (dihydrolipoamide succinyltransferase): A6J81_09450.
Crotonoyl-CoA => (S)-3-Hydroxybutanoyl-CoA. (S)-3-Hydroxybutanoyl-CoA <=> Crotonoyl-CoA + H2O (R03026, EC 4.2.1.17). Catalysed by 3-hydroxyacyl-CoA dehydrogenase / enoyl-CoA hydratase / 3-hydroxybutyryl-CoA epimerase: fadJ (A6J81_24535); 3-hydroxyacyl-CoA dehydrogenase / enoyl-CoA hydratase / 3-hydroxybutyryl-CoA epimerase / enoyl-CoA isomerase: fadB (A6J81_16575).
(S)-3-Hydroxybutanoyl-CoA => Acetoacetyl-CoA. (S)-3-Hydroxybutanoyl-CoA + NAD+ <=> Acetoacetyl-CoA + NADH + H+ (R01975, EC 1.1.1.35). Catalysed by 3-hydroxyacyl-CoA dehydrogenase / enoyl-CoA hydratase / 3-hydroxybutyryl-CoA epimerase: fadJ; 3-hydroxyacyl-CoA dehydrogenase / enoyl-CoA hydratase / 3-hydroxybutyryl-CoA epimerase / enoyl-CoA isomerase: fadB.
Acetoacetyl-CoA => Acetyl-CoA. 2 Acetyl-CoA <=> CoA + Acetoacetyl-CoA (R00238, EC 2.3.1.9). Catalysed by acetyl-CoA C-acetyltransferase: A6J81_04320, A6J81_21810.

Compounds on the reference map, across all species
Acetyl-CoA; L-Tryptophan; Anthranilate; 2-Oxoadipate; L-Kynurenine; Indolepyruvate; Acetoacetyl-CoA; Tryptamine; Indole; Glutaryl-CoA; 3-Hydroxyanthranilate; Indole-3-acetaldehyde; 5-Hydroxy-L-tryptophan; Serotonin; Crotonoyl-CoA; Indole-3-acetate; Indole-3-ethanol; N-Acetylserotonin; 7,8-Dihydroxykynurenate; (S)-3-Hydroxybutanoyl-CoA; 7,8-Dihydro-7,8-dihydroxykynurenate; 4-(2-Aminophenyl)-2,4-dioxobutanoate; Melatonin; 4-Hydroxy-2-quinolinecarboxylic acid; 2-Aminophenol; 2-Aminophenoxazin-3-one; N-Acetylisatin; 2-Aminomuconate; N-Acetylindoxyl; Xanthurenic acid; (Indol-3-yl)acetamide; L-Formylkynurenine; 2,3-Dihydroxyindole; Indole-3-acetaldehyde oxime; 3-Indoleacetonitrile; 3-Hydroxy-L-kynurenine; (Indol-3-yl)glycolaldehyde; gamma-Oxalocrotonate; 2-Formylaminobenzaldehyde; Quinolinate; 2-Aminomuconate semialdehyde; 2-Amino-3-carboxymuconate semialdehyde; 5-Hydroxyindoleacetaldehyde; 5-Hydroxyindoleacetate; 3-Hydroxykynurenamine; 4,8-Dihydroxyquinoline; 5-Hydroxykynurenamine; 4,6-Dihydroxyquinoline; Cinnavalininate; 5-(3'-Carboxy-3'-oxopropenyl)-4,6-dihydroxypicolinate; Formyl-N-acetyl-5-methoxykynurenamine; 6-Hydroxymelatonin; 3-Methylindolepyruvate; 4-(2-Amino-3-hydroxyphenyl)-2,4-dioxobutanoate; 5-Hydroxyindolepyruvate; Formyl-5-hydroxykynurenamine; 5-Hydroxy-N-formylkynurenine; 5-Hydroxykynurenine; 4-(2-Amino-5-hydroxyphenyl)-2,4-dioxobutanoate; Formylanthranilate; 5-(2'-Formylethyl)-4,6-dihydroxypicolinate; 5-(2'-Carboxyethyl)-4,6-dihydroxypicolinate; 5-(3'-Carboxy-3'-oxopropyl)-4,6-dihydroxypicolinate; Indoxyl; 5-Methoxytryptamine; 5-Methoxyindoleacetate; 6-Hydroxykynurenate; 8-Methoxykynurenate; 3-Methoxyanthranilate; 5-Hydroxyindoleacetylglycine; 3-Methyldioxyindole; 2-Formaminobenzoylacetate; Glucobrassicin; N-Methylserotonin; N-Methyltryptamine; Skatole; Picolinic acid; Indolylmethylthiohydroximate; Indolylmethyl-desulfoglucosinolate; S-(Indolylmethylthiohydroximoyl)-L-cysteine; N-Hydroxyl-tryptamine; (R)-(Indol-3-yl)lactate; 2-Oxoindole-3-acetate

Related pathways
Glycolysis / Gluconeogenesis; Benzoate degradation; Phenylalanine, tyrosine and tryptophan biosynthesis; Aminobenzoate degradation; Nicotinate and nicotinamide metabolism
